Organism: Candidatus Rhodoluna planktonica. Proteins placed by automatic annotation (unreviewed entries).

Other members. Genes: A4Z71_05175 (A0A1D9E102)

Pathway: phytoene biosynthesis (carotenoid biosynthesis) in Candidatus Rhodoluna planktonica.
